Organism: Calamus simplicifolius
Source: MapMan bin assignment (PLAZA 5.0)

Genes assigned to this bin (1):
- CALSI_Maker00044171

MapMan bin: Protein translocation > nucleus > nucleocytoplasmic transport > cargo receptor activities > export karyopherin (XPO1)
Identifier: 23.5.1.2.9
Parent bin: Protein translocation > nucleus > nucleocytoplasmic transport > cargo receptor activities
